# Rplp2l3
Organism: Rattus norvegicus (translated from human by orthology)
Identifier: D3ZN03

Regulation collected from pathway and interaction resources:
Grk2 activates Rplp2l3 [HINT, HPRD, HPRD-phos, PhosphoPoint, PhosphoSite, SIGNOR, iPTMnet, phosphoELM; PMID 12379128, 14729942, 14997482, 16565220, 18212344, 18452278, 18669648, 18691976, 19691289, 20068231, 20166139, 20230923, 16094384, 17081983]
A6HJQ8 acts on Rplp2l3 [PhosphoPoint, SPIKE; PMID 14743216, 17145710]
Map3k1 acts on Rplp2l3 [PhosphoPoint, SPIKE; PMID 14743216, 17145710]
Signalling regulators without a cited paper, each activates Rplp2l3: Eif5b, Eif6 [Wang]
Binding partners, no direction known: Rpl11 [HINT, Wang; PMID 33961781, 35271311]; Rpl4-ps1 [HINT, Wang; PMID 33961781, 35271311]; Rplp0 [HINT, Wang; PMID 23636399, 33961781]; Rplp1 [HINT, HPRD, Lit-BM-17, Wang; PMID 10856704, 22135285, 23636399, 23892290]; Rplp2l3 [HINT, HPRD; PMID 10856704, 20385603]